Pathway: Protein export - Legionella cherrii
KEGG pathway lcj03060
Organism: Legionella cherrii (Prokaryotes > Bacteria > other Gammaproteobacteria > Legionella)
Derived from the reference map by orthology, which does not show that the pathway is active here.
Class: Genetic Information Processing > Folding, sorting and degradation

Genes
secY (NCTC11976_01114): preprotein translocase, SecY subunit [K03076]
secG (NCTC11976_00337): protein-export membrane protein secG (preprotein translocase subunit) [K03075]
secD (NCTC11976_01735): protein-export membrane protein SecD [K03072]
secF (NCTC11976_01736): protein-export membrane protein SecF [K03074]
yajC (NCTC11976_01734): SecYEG protein translocase auxillary subunit [K03210]
yidC (NCTC11976_00663): cytoplasmic insertase into membrane protein, Sec system [K03217]
secA_1 (NCTC11976_02363): preprotein translocase, secretion protein SecA subunit [K03070; EC 7.4.2.8]
secB (NCTC11976_01319): protein-export protein SecB [K03071]
ffh (NCTC11976_01190): signal recognition particle protein Ffh [K03106; EC 3.6.5.4]
ftsY_1 (NCTC11976_00237): cell division protein FtsY homolog [K03110]
tatA (NCTC11976_00766): TatA protein(twin arginine translocation) [K03116]
tatB (NCTC11976_00765): TatB protein (twin arginine translocation) [K03117]
tatC (NCTC11976_00748): Sec-independent protein translocase TatC [K03118]
lepB (NCTC11976_02595): Signal peptidase I [K03100; EC 3.4.21.89]
lspA (NCTC11976_02724): lipoprotein signal peptidase [K03101; EC 3.4.23.36]
